One subsystem of ecModel_batch_curated (Yeast-Species-GEMs, ec_Zygosaccharomyces_rouxii_GEM), a genome-scale metabolic model of Zygosaccharomyces rouxii: 35 reactions and 17 genes.

- D-glucitol + NAD → D-fructose + H+ + NADH in the cytoplasm. D-sorbitol dehydrogenase (D-fructose producing) (EC 1.1.1.14), encoded by C5DX64_ZYGRC.
- ATP + D-fructose → pmet_r_0533 in the cytoplasm. hexokinase (D-fructose:ATP) (arm), encoded by C5DS77_ZYGRC or C5E4Z1_ZYGRC.
- pmet_r_0533 + 4.9781e-06 prot_C5DS77 → ADP + D-fructose 6-phosphate + H+ in the cytoplasm. hexokinase (D-fructose:ATP) (No1), encoded by C5DS77_ZYGRC.
- ATP + D-fructose 6-phosphate → ADP + beta-D-fructose 2,6-bisphosphate + H+ in the cytoplasm. 6-phosphofructo-2-kinase (EC 2.7.1.105), encoded by C5DUY8_ZYGRC or C5DSU6_ZYGRC.
- beta-D-fructose 2,6-bisphosphate + H2O → D-fructose 6-phosphate + phosphate in the cytoplasm. fructose-2,6-bisphosphate 2-phosphatase (EC 3.1.3.46), encoded by ZYRO0A12628g or C5E156_ZYGRC.
- ATP + D-fructose 6-phosphate → pmet_r_0886 in the cytoplasm. phosphofructokinase (arm), encoded by C5DRF9_ZYGRC or C5DVS9_ZYGRC.
- pmet_r_0886 + 7.7809e-07 prot_C5DRF9 → ADP + D-fructose 1,6-bisphosphate + H+ in the cytoplasm. phosphofructokinase (No1), encoded by C5DRF9_ZYGRC.
- D-fructose 1,6-bisphosphate + H2O → D-fructose 6-phosphate + phosphate in the cytoplasm. fructose-bisphosphatase (EC 3.1.3.11), encoded by C5DRC2_ZYGRC.
- D-fructose 6-phosphate + 1.9701e-06 prot_C5DVU6 → D-mannose 6-phosphate in the cytoplasm. mannose-6-phosphate isomerase (reversible) (No1), encoded by C5DVU6_ZYGRC.
- D-mannose 6-phosphate + 1.3889e-05 prot_C5DVU6 → D-fructose 6-phosphate in the cytoplasm. mannose-6-phosphate isomerase (No1), encoded by C5DVU6_ZYGRC.
- D-mannose 6-phosphate + 2.775e-05 prot_C5DX58 → D-mannose 1-phosphate in the cytoplasm. phosphomannomutase (reversible) (No1), encoded by C5DX58_ZYGRC.
- D-mannose 1-phosphate + GTP + H+ → diphosphate + GDP-alpha-D-mannose in the cytoplasm. mannose-1-phosphate guanylyltransferase (EC 2.7.7.13), encoded by C5DRB6_ZYGRC.
- D-mannose 1-phosphate + 6.3131e-05 prot_C5DX58 → D-mannose 6-phosphate in the cytoplasm. phosphomannomutase (No1), encoded by C5DX58_ZYGRC.
- D-fructose 1,6-bisphosphate + 4.3066e-06 prot_C5E4J1 → dihydroxyacetone phosphate + glyceraldehyde 3-phosphate in the cytoplasm. fructose-bisphosphate aldolase (No1), encoded by C5E4J1_ZYGRC.
- dihydroxyacetone phosphate + 5.5556e-07 prot_C5E0G0 → glyceraldehyde 3-phosphate in the cytoplasm. triose-phosphate isomerase (No1), encoded by C5E0G0_ZYGRC.
- dihydroxyacetone phosphate + glyceraldehyde 3-phosphate + 0.13889 prot_C5E4J1 → D-fructose 1,6-bisphosphate in the cytoplasm. fructose-bisphosphate aldolase (reversible) (No1), encoded by C5E4J1_ZYGRC.
- glyceraldehyde 3-phosphate + 1.6633e-08 prot_C5E0G0 → dihydroxyacetone phosphate in the cytoplasm. triose-phosphate isomerase (reversible) (No1), encoded by C5E0G0_ZYGRC.
- D-glyceraldehyde + dihydroxyacetone phosphate + 0.13889 prot_C5E4J1 → D-fructose 1-phosphate in the cytoplasm. D-fructose 1-phosphate D-glyceraldehyde-3-phosphate-lyase (reversible) (No1), encoded by C5E4J1_ZYGRC.
- D-fructose 1-phosphate + 4.5687e-05 prot_C5E4J1 → D-glyceraldehyde + dihydroxyacetone phosphate in the cytoplasm. D-fructose 1-phosphate D-glyceraldehyde-3-phosphate-lyase (No1), encoded by C5E4J1_ZYGRC.
- D-erythrose 4-phosphate + dihydroxyacetone phosphate + 0.13889 prot_C5E4J1 → sedoheptulose 1,7-bisphosphate in the cytoplasm. sedoheptulose 1,7-bisphosphate D-glyceraldehyde-3-phosphate-lyase (reversible) (No1), encoded by C5E4J1_ZYGRC.
- sedoheptulose 1,7-bisphosphate + 0.092593 prot_C5E4J1 → D-erythrose 4-phosphate + dihydroxyacetone phosphate in the cytoplasm. sedoheptulose 1,7-bisphosphate D-glyceraldehyde-3-phosphate-lyase (No1), encoded by C5E4J1_ZYGRC.
- pmet_r_0886 + 7.7809e-07 prot_C5DVS9 → ADP + D-fructose 1,6-bisphosphate + H+ in the cytoplasm. phosphofructokinase (No2), encoded by C5DVS9_ZYGRC.
- pmet_r_0533 + 4.9781e-06 prot_C5E4Z1 → ADP + D-fructose 6-phosphate + H+ in the cytoplasm. hexokinase (D-fructose:ATP) (No2), encoded by C5E4Z1_ZYGRC.
- ATP + glycerone → ADP + dihydroxyacetone phosphate + H+ in the cytoplasm. dihydroxyacetone kinase (EC 2.7.1.28, 2.7.1.29), encoded by C5DS74_ZYGRC.
- L-glucitol + NAD → H+ + L-sorbose + NADH in the cytoplasm. L-sorbitol dehydrogenase (L-sorbose-producing) (EC 1.1.1.14), encoded by C5DX64_ZYGRC.
- ATP + D-glucose → pmet_r_0534 in the cytoplasm. hexokinase (D-glucose:ATP) (arm), encoded by C5DS77_ZYGRC or ZYRO0F17864g or C5E4Z1_ZYGRC.
- 4.9781e-06 prot_C5DS77 + pmet_r_0534 → ADP + D-glucose 6-phosphate + H+ in the cytoplasm. hexokinase (D-glucose:ATP) (No1), encoded by C5DS77_ZYGRC.
- pmet_r_0534 + 4.9781e-06 prot_C5DZ34 → ADP + D-glucose 6-phosphate + H+ in the cytoplasm. hexokinase (D-glucose:ATP) (No2), encoded by ZYRO0F17864g.
- 4.9781e-06 prot_C5E4Z1 + pmet_r_0534 → ADP + D-glucose 6-phosphate + H+ in the cytoplasm. hexokinase (D-glucose:ATP) (No3), encoded by C5E4Z1_ZYGRC.
- ATP + D-mannose → pmet_r_0535 in the cytoplasm. hexokinase (D-mannose:ATP) (arm), encoded by C5DS77_ZYGRC or C5E4Z1_ZYGRC.
- 4.9781e-06 prot_C5DS77 + pmet_r_0535 → ADP + D-mannose 6-phosphate + H+ in the cytoplasm. hexokinase (D-mannose:ATP) (No1), encoded by C5DS77_ZYGRC.
- 4.9781e-06 prot_C5E4Z1 + pmet_r_0535 → ADP + D-mannose 6-phosphate + H+ in the cytoplasm. hexokinase (D-mannose:ATP) (No2), encoded by C5E4Z1_ZYGRC.
- ATP + sedoheptulose 7-phosphate → pmet_r_0887 in the cytoplasm. phosphofructokinase (s7p) (arm), encoded by C5DRF9_ZYGRC or C5DVS9_ZYGRC.
- 7.7809e-07 prot_C5DRF9 + pmet_r_0887 → ADP + H+ + sedoheptulose 1,7-bisphosphate in the cytoplasm. phosphofructokinase (s7p) (No1), encoded by C5DRF9_ZYGRC.
- 7.7809e-07 prot_C5DVS9 + pmet_r_0887 → ADP + H+ + sedoheptulose 1,7-bisphosphate in the cytoplasm. phosphofructokinase (s7p) (No2), encoded by C5DVS9_ZYGRC.

Genes: C5DUY8_ZYGRC, C5DSU6_ZYGRC, C5DX64_ZYGRC, C5DS74_ZYGRC, ZYRO0A12628g, C5E156_ZYGRC, C5DRC2_ZYGRC, C5DRB6_ZYGRC, C5E4J1_ZYGRC, C5DS77_ZYGRC, C5E4Z1_ZYGRC, ZYRO0F17864g, C5DVU6_ZYGRC, C5DRF9_ZYGRC, C5DVS9_ZYGRC, C5DX58_ZYGRC, C5E0G0_ZYGRC

Subsystem: Fructose and mannose metabolism